One subsystem of AGORA2 Eubacterium sulci ATCC 35585, a genome-scale metabolic model of Eubacterium sulci ATCC 35585, version 2.01: 8 reactions and 5 genes.

1. acetyl-CoA C-acyltransferase (butanoyl-CoA) (r), EC 2.3.1.16
   Acetyl-CoA + Butanoyl-CoA ⇌ 3-Oxohexanoyl-CoA + CoA  (cytosol)
   Genes: g.216330.CDS.1178 or g.216330.CDS.1178

2. acetyl-CoA C-acyltransferase (hexanoyl-CoA) (r), EC 2.3.1.16
   Acetyl-CoA + Hexanoyl-CoA (n-C6:0CoA) ⇌ 3-Oxooctanoyl-CoA + CoA  (cytosol)
   Genes: g.216330.CDS.1178

3. acetyl-CoA C-acyltransferase (octanoyl-CoA) (r), EC 2.3.1.16
   Acetyl-CoA + Octanoyl-CoA (n-C8:0CoA) ⇌ 3-Oxodecanoyl-CoA + CoA  (cytosol)
   Genes: g.216330.CDS.1178

4. acetyl-CoA C-acyltransferase (decanoyl-CoA) (r), EC 2.3.1.16
   Acetyl-CoA + Decanoyl-CoA (n-C10:0CoA) ⇌ 3-Oxododecanoyl-CoA + CoA  (cytosol)
   Genes: g.216330.CDS.1178

5. acetyl-CoA C-acyltransferase (dodecanoyl-CoA) (r), EC 2.3.1.16
   Acetyl-CoA + Dodecanoyl-CoA (n-C12:0CoA) ⇌ 3-Oxotetradecanoyl-CoA + CoA  (cytosol)
   Genes: g.216330.CDS.1178

6. acetyl-CoA C-acyltransferase (tetradecanoyl-CoA) (r), EC 2.3.1.16
   Acetyl-CoA + Tetradecanoyl-CoA (n-C14:0CoA) ⇌ 3-oxopalmitoyl-CoA(4-) + CoA  (cytosol)
   Genes: g.216330.CDS.1178

7. Acetyl Coenzyme A Acp Transacylase, EC 2.3.1.38
   acyl carrier protein + Acetyl-CoA ⇌ Acetyl-ACP + CoA  (cytosol)
   Genes: g.216330.CDS.381 and (g.216330.CDS.32 or g.216330.CDS.1432)

8. Malonyl Coenzyme A-Acp Transacylase, EC 2.3.1.85
   acyl carrier protein + Malonyl-CoA ⇌ CoA + Malonyl-[acyl-carrier protein]  (cytosol)
   Genes: g.216330.CDS.228

Subsystem: Fatty acid oxidation